# DNA damage response > homologous recombination repair (HR) > BRCC DNA-damage response complex > component BRCC36

Organism: Actinidia chinensis
Source: MapMan bin assignment (PLAZA 5.0)

Genes assigned to this bin (1):
- Actinidia08810

Identifier: 14.3.2.2
Parent bin: DNA damage response > homologous recombination repair (HR) > BRCC DNA-damage response complex
